L-threonine degradation via oxydo-reductase pathway in Marinithermofilum abyssi

Class: Amino-acid degradation. Proteins placed by automatic annotation (unreviewed entries).

Sub-pathway: glycine from L-threonine
Step 1 of 2: L-threonine 3-dehydrogenase (EC 1.1.1.103). Genes: tdh (GCM10011571_28620, A0A8J2VDA1)
  L-threonine + NAD(+) = (2S)-2-amino-3-oxobutanoate + NADH + H(+) [RHEA:13161]
